Organism: Ananas comosus

Inferred computationally, by protein orthology, from the curated rice pathway; names of forms and residue numbers follow that pathway's proteins.

Steps in order:

(1) Anthranilate synthase
L-Gln + chorismate -> L-Glu + PYR + anthranilate
Location: chloroplast
Catalysed by: anthranilate synthase, anthranilate synthase activity (EC 4.1.3.27)
Where:
  L-Gln = L-glutamine zwitterion
  chorismate = chorismic acid
  L-Glu = L-glutamate(1-)
  PYR = pyruvate
  anthranilate = anthranilic acid
  anthranilate synthase = complex of Aco001389.1.path1, anthranilate synthase beta subunit
  anthranilate synthase beta subunit = any of LOC109712241, LOC109721642
Leads to: step 2

(2) Anthranilate phosphoribosyltransferase
PRPP + anthranilate -> N-(5'-phosphoribosyl)-anthranilate + PPi
Location: chloroplast
Catalysed by: anthranilate phosphoribosyltransferase, anthranilate phosphoribosyltransferase activity (EC 2.4.2.18)
Where:
  PRPP = 5-O-phosphono-alpha-D-ribofuranosyl diphosphate
  N-(5'-phosphoribosyl)-anthranilate = N-(5-phospho-beta-D-ribosyl)anthranilic acid
  anthranilate phosphoribosyltransferase = any of LOC109718587, LOC109714374
Leads to: step 3

(3) Phosphoribosylanthranilate isomerase
N-(5'-phosphoribosyl)-anthranilate -> 1-(o-carboxyphenylamino)-1'-deoxyribulose-5'-phosphate
Location: chloroplast
Catalysed by: Aco004410.1.path1, phosphoribosylanthranilate isomerase activity (EC 5.3.1.24)
Where:
  1-(o-carboxyphenylamino)-1'-deoxyribulose-5'-phosphate = 1-(2-carboxyphenylamino)-1-deoxy-D-ribulose 5-phosphate
Leads to: step 4

(4) indole-3-glycerol-phosphate synthase
1-(o-carboxyphenylamino)-1'-deoxyribulose-5'-phosphate -> CO2 + H2O + indole-3-glycerol-phosphate
Location: chloroplast
Catalysed by: Homologues of indole-3-glycerol phosphate synthase (Os09g0255400), indole-3-glycerol-phosphate synthase activity (EC 4.1.1.48)
Where:
  indole-3-glycerol-phosphate = 1-C-(indol-3-yl)glycerol 3-phosphate
  Homologues of indole-3-glycerol phosphate synthase (Os09g0255400) = any of Aco015298.1.path1, LOC109718119
Leads to: step 5

(5) Indole-3-glycerol-phosphate lyase
indole-3-glycerol-phosphate -> D-glyceraldehyde-3-phosphate + indole
Location: chloroplast
Catalysed by: tryptophan synthase, indole-3-glycerol-phosphate lyase activity (EC 4.1.2.8)
Where:
  D-glyceraldehyde-3-phosphate = glyceraldehyde 3-phosphate
  indole = 1H-indole
  tryptophan synthase = complex of Homologues of Tryptophan synthase alpha-subunit (Os03g0797500), tryptophan synthase beta subunit
  Homologues of Tryptophan synthase alpha-subunit (Os03g0797500) = any of LOC109715789, Aco004220.1.path1
  tryptophan synthase beta subunit = any of Aco008462.1.path1, Aco025886.1.path1
Leads to: step 6

(6) Tryptophan synthase
L-Ser + indole -> H2O + L-Trp
Location: chloroplast
Catalysed by: tryptophan synthase, tryptophan synthase activity (EC 4.2.1.20)
Where:
  L-Ser = L-serine zwitterion
  L-Trp = L-tryptophan zwitterion

Participating genes (12): Aco001389.1.path1, Aco004220.1.path1, Aco004410.1.path1, Aco008462.1.path1, Aco015298.1.path1, Aco025886.1.path1, LOC109712241, LOC109714374, LOC109715789, LOC109718119, LOC109718587, LOC109721642

These steps make up the pathway: Tryptophan biosynthesis
Plant Reactome R-ACO-1119494; GO: L-tryptophan biosynthetic process (GO:0000162)

Part of: Amino acid biosynthesis